EMBL GEMs Legionella clemsonensis CDC D5610: Inorganic Ion Transport and Metabolism
Organism: Legionella clemsonensis CDC D5610
25 reactions and 18 genes.
The model file names no subsystems; reactions are grouped by the subsystem or pathway that their identifiers have in BiGG, VMH, KEGG or MetaCyc, so a group may be only a fragment of its pathway.

reaction | equation | compartment | EC | gene rule | PMID
CAt6pp: Calcium / sodium antiporter (1:1) | Calcium [cytosol] + Sodium [periplasm] ⇌ Sodium [cytosol] + Calcium [periplasm] | several | - | WP_094090609.1 | -
CD2tpp: Cadmium (+2) transport in via permease (no H+) | Cadmium [periplasm] → Cadmium [cytosol] | several | - | - | -
CLt3_2pp: Chloride transport out via proton antiport (2:1) (periplasm) | H+ [cytosol] + 2 Chloride [periplasm] → 2 Chloride [cytosol] + H+ [periplasm] | several | - | WP_094089939.1 or WP_094091093.1 | -
COBALT2tpp: Cobalt transport in via permease (no H+) | Co2+ [periplasm] → Co2+ [cytosol] | several | - | WP_094091920.1 | -
CU1Opp: Cuprous Oxidase (Cu+1) | 4 Cu+ + 4 H+ + O2 → 4 Cu2+ + 2 H2O | periplasm | 1.16.3 | WP_027265440.1 | -
CU2tpp: Copper transport in via permease (no H+) | Cu2+ [periplasm] → Cu2+ [cytosol] | several | - | - | -
ENTERES: Enterochelin Esterase | Enterochelin + 3 H2O → 3 2,3-dihydroxybenzoylserine + 3 H+ | cytosol | 3.1.1 | - | -
FE2abcpp: Iron (II) transport via ABC system (periplasm) | ATP [cytosol] + H2O [cytosol] + Fe2+ [periplasm] → ADP [cytosol] + Fe2+ [cytosol] + H+ [cytosol] + Phosphate [cytosol] | several | - | WP_094090014.1 | -
FEROpp: Ferroxidase | 4 Fe2+ + 4 H+ + O2 → 4 Fe3+ + 2 H2O | periplasm | 1.16.3.1 | WP_027265440.1 | -
MG2tpp: Magnesium (+2) transport in via diffusion | Magnesium [periplasm] → Magnesium [cytosol] | several | - | WP_094091920.1 | -
MG2uabcpp: Magnesium (Mg+2) ABC transporter (ubtake, periplasm) | ATP [cytosol] + H2O [cytosol] + Magnesium [periplasm] → ADP [cytosol] + H+ [cytosol] + Magnesium [cytosol] + Phosphate [cytosol] | several | 3.6.3.2 | WP_014843646.1 | -
NAt3_2pp: Sodium proton antiporter (H:NA is 2) (periplasm) | Sodium [cytosol] + 2 H+ [periplasm] → 2 H+ [cytosol] + Sodium [periplasm] | several | - | WP_094092332.1 | -
NAt3pp: Sodium transport out via proton antiport (cytoplasm to periplasm) | Sodium [cytosol] + H+ [periplasm] → H+ [cytosol] + Sodium [periplasm] | several | - | WP_094091243.1 or WP_094091509.1 | -
NH4tpp: Ammonia reversible transport (periplasm) | Ammonium [periplasm] ⇌ Ammonium [cytosol] | several | - | none (spontaneous) | -
NI2tpp: Nickel (+2) transport in via permease (no H+) | Nickel [periplasm] → Nickel [cytosol] | several | - | WP_094091920.1 | -
NO3t7pp: Nitrate transport in via nitrite antiport (periplasm) | Nitrite [cytosol] + Nitrate [periplasm] → Nitrate [cytosol] + Nitrite [periplasm] | several | - | - | -
O2tpp: O2 transport via diffusion (periplasm) | O2 [periplasm] ⇌ O2 [cytosol] | several | - | none (spontaneous) | -
PIt2rpp: Phosphate reversible transport via symport (periplasm) | H+ [periplasm] + Phosphate [periplasm] ⇌ H+ [cytosol] + Phosphate [cytosol] | several | - | WP_094092193.1 | -
SALCHS4FEabcpp: Salmochelin S4 Fe III transport via ABC system periplasm | ATP [cytosol] + H2O [cytosol] + Salmochelin-S4-Fe-III [periplasm] → ADP [cytosol] + H+ [cytosol] + Phosphate [cytosol] + Salmochelin-S4-Fe-III [cytosol] | several | - | - | -
SALCHS4FER2: Salmochelin S4 Fe III reduction Fe III unloading | Reduced FMN + 2 Salmochelin-S4-Fe-III → 2 Fe2+ + FMN + 2 H+ + 2 Salmochelin-S4 | cytosol | - | - | -
SALCHS4tex: Salmochelin S4 transport secretion periplasm | H+ [periplasm] + Salmochelin-S4 [periplasm] → H+ [cytosol] + Salmochelin-S4 [extracellular space] | several | - | - | -
SULabcpp: Sulfate transport via ABC system (periplasm) | ATP [cytosol] + H2O [cytosol] + Sulfate [periplasm] → ADP [cytosol] + H+ [cytosol] + Phosphate [cytosol] + Sulfate [cytosol] | several | 3.6.3.25 | - | -
Kabcpp: Potassium ABC transporter (periplasm) | ATP [cytosol] + H2O [cytosol] + Potassium [periplasm] → ADP [cytosol] + H+ [cytosol] + Potassium [cytosol] + Phosphate [cytosol] | several | 3.6.3.12 | WP_094091135.1 and WP_094091136.1 and WP_094092316.1 | -
Kt3pp: Potassium transport out via proton antiport (periplasm) | Potassium [cytosol] + H+ [periplasm] → H+ [cytosol] + Potassium [periplasm] | several | - | WP_094089999.1 or WP_094091509.1 | -
Kt2pp: Potassium transport in via proton symport (periplasm) | H+ [periplasm] + Potassium [periplasm] → H+ [cytosol] + Potassium [cytosol] | several | - | WP_094090128.1 or WP_094091940.1 or (WP_094091940.1 and WP_094091941.1) | -

Genes: WP_094090609.1, WP_094089939.1, WP_094091093.1, WP_094091920.1, WP_027265440.1, WP_094090014.1, WP_094091135.1, WP_094091136.1, WP_094092316.1, WP_094090128.1, WP_094091940.1, WP_094091941.1, WP_094089999.1, WP_094091509.1, WP_014843646.1, WP_094092332.1, WP_094091243.1, WP_094092193.1